Protein homeostasis > ubiquitin-proteasome system > ubiquitin-fold protein conjugation > ubiquitin conjugation (ubiquitylation) > ubiquitin-conjugating E2 protein (UBC)
Lactuca sativa, MapMan bin assignment (PLAZA 5.0)

Identifier: 19.2.2.1.3
Parent bin: Protein homeostasis > ubiquitin-proteasome system > ubiquitin-fold protein conjugation > ubiquitin conjugation (ubiquitylation)

Genes assigned to this bin (20):
- Lsat_1_v5_gn_9_99180
- Lsat_1_v5_gn_4_151381
- Lsat_1_v5_gn_4_175421
- Lsat_1_v5_gn_4_83541
- Lsat_1_v5_gn_6_116240
- Lsat_1_v5_gn_1_41000
- Lsat_1_v5_gn_3_6320
- Lsat_1_v5_gn_3_31580
- Lsat_1_v5_gn_2_86281
- Lsat_1_v5_gn_4_116601
- Lsat_1_v5_gn_0_5781
- Lsat_1_v5_gn_7_103481
- Lsat_1_v5_gn_5_126680
- Lsat_1_v5_gn_4_177020
- Lsat_1_v5_gn_2_78101
- Lsat_1_v5_gn_3_102101
- Lsat_1_v5_gn_4_35780
- Lsat_1_v5_gn_4_90580
- Lsat_1_v5_gn_2_88820
- Lsat_1_v5_gn_8_54200
